Trehalose biosynthesis in Rudanella paleaurantiibacter

Class: Glycan biosynthesis. Proteins placed by automatic annotation (unreviewed entries).

Other members. Genes: treZ (F5984_00845, A0A7J5U4N3)
